Organism: Natronosalvus vescus CGA3, genome GCF_023973145.1 (Euryarchaeota); 8 of 12 orthologous groups of one pathway present.

- gch3, Archaeal GTP cyclohydrolase III (COG2429; EC 3.5.4.29): NGM68_RS13935 (WP_252698843.1, 253 aa)
- ArfB, 2-amino-5-formylamino-6-ribosylaminopyrimidin-4-one 5'-monophosphate deformylase (COG1402; EC 3.5.1.102): NGM68_RS02020 (WP_252699989.1, 245 aa), NGM68_RS05570 (WP_252700654.1, 254 aa), NGM68_RS14975 (WP_252701435.1, 262 aa), NGM68_RS16720 (WP_252699357.1, 293 aa)
- RibD2, 5-amino-6-(5-phosphoribosylamino)uracil reductase (COG1985; EC 1.1.1.193): NGM68_RS17785 (WP_252699557.1, 219 aa)
- RibB, 3,4-dihydroxy-2-butanone 4-phosphate synthase (COG0108; EC 4.1.99.12): NGM68_RS12890 (WP_252698645.1, 239 aa)
- RibE, 6,7-dimethyl-8-ribityllumazine synthase (COG0054; EC 2.5.1.78): NGM68_RS07250 (WP_252700979.1, 140 aa)
- RibC, Riboflavin synthase (COG0307; EC 2.5.1.9): NGM68_RS11060 (WP_252698188.1, 209 aa)
- RifK, Archaeal riboflavin kinase (COG1339; EC 2.7.1.161): NGM68_RS12895 (WP_252698646.1, 235 aa)
- RibL, FAD synthase (COG0615; EC 2.7.7.2): NGM68_RS07285 (WP_252701392.1, 139 aa)
Not found in this genome: ribA (COG0807), RibD1 (COG0117), RibCA (COG1731), RibF1 (COG0196)

Pathway or system: Riboflavin/FAD biosynthesis.
